Alanine and aspartate metabolism in Bradyrhizobium yuanmingense BR3267
Subsystem of AGORA2 Bradyrhizobium yuanmingense BR3267, a genome-scale metabolic model of Bradyrhizobium yuanmingense BR3267, version 2.01. It holds 11 reactions and 19 genes.

1. Alanine dehydrogenase (EC 1.4.1.1) (ALAD_R)
   L-alanine + H2O + NAD+ ⇌ H+ + NADH + Ammonium + Pyruvate  (cytosol)
   Genes: AOQ72_RS15970 or AOQ72_RS36105 or AOQ72_RS32170
   MetaNetX MNXR81648

2. ala-L[c]:3-oxopropanoate aminotransferase (L_ALAOPAT), EC 2.6.1.18
   2-methyl-3-oxopropanoate + L-alanine ⇌ (S)-3-aminoisobutyric acid + Pyruvate  (cytosol)
   Genes: AOQ72_RS11825
   MetaNetX MNXR6030

3. Alanine Racemase (ALAR), EC 5.1.1.1
   L-alanine ⇌ D-alanine  (cytosol)
   Genes: AOQ72_RS23630
   Rhea 20252; KEGG R00401; MetaNetX MNXR95693

4. D-alanine--D-alanine ligase (EC 6.3.2.4) (ALAALA)
   2 D-alanine + ATP → ADP + D-Alanyl-D-alanine + H+ + phosphate  (cytosol)
   MetaNetX MNXR614

5. D-Amino acid dehydrogenase (DAAD), EC 1.4.99.1
   D-alanine + FAD + H2O → FADH2 + Ammonium + Pyruvate  (cytosol)
   Genes: AOQ72_RS02390 or AOQ72_RS24655 or AOQ72_RS01955 or AOQ72_RS11830
   MetaNetX MNXR82105

6. Argininosuccinate Lyase (ARGSL), EC 4.3.2.1
   N(omega)-(L-Arginino)succinate ⇌ L-arginine + Fumarate  (cytosol)
   Genes: AOQ72_RS19550
   Rhea 24023; KEGG R01086; MetaNetX MNXR95948

7. Argininosuccinate Synthase (ARGSS), EC 6.3.4.5
   L-aspartate + ATP + L-citrulline → AMP + N(omega)-(L-Arginino)succinate + H+ + Diphosphate  (cytosol)
   Genes: AOQ72_RS00825
   Rhea 10935; KEGG R01954; MetaNetX MNXR95949

8. Asparagine Synthase (Glutamine-Hydrolysing) (ASNS1), EC 6.3.5.4
   L-aspartate + ATP + L-glutamine + H2O → AMP + L-asparagine + L-glutamate + H+ + Diphosphate  (cytosol)
   Genes: AOQ72_RS34590
   Rhea 12231; KEGG R00578; MetaNetX MNXR96059

9. L-Asparagine Amidohydrolase / Cyanoamino Acid Metabolism / Nitrogen Metabolism Ec:3.5.1.1 Ec:3.5.1.38 (r0127)
   L-asparagine + H2O → L-aspartate + Ammonium  (cytosol)
   Genes: AOQ72_RS24225
   MetaNetX MNXR81754

10. L-aspartase (ASPT), EC 4.3.1.1
   L-aspartate → Fumarate + Ammonium  (cytosol)
   Genes: AOQ72_RS18485 or AOQ72_RS16480
   Rhea 16604; KEGG R00490; MetaNetX MNXR96099

11. Aspartate Transaminase (ASPTA), EC 2.6.1.1
   2-Oxoglutarate + L-aspartate ⇌ L-glutamate + Oxaloacetate  (cytosol)
   Genes: AOQ72_RS35035 or AOQ72_RS07090 or AOQ72_RS22570 or AOQ72_RS14155
   Rhea 21827; KEGG R00355; MetaNetX MNXR96079

Genes: AOQ72_RS15970, AOQ72_RS36105, AOQ72_RS32170, AOQ72_RS23630, AOQ72_RS19550, AOQ72_RS00825, AOQ72_RS34590, AOQ72_RS18485, AOQ72_RS16480, AOQ72_RS35035, AOQ72_RS07090, AOQ72_RS22570, AOQ72_RS14155, AOQ72_RS02390, AOQ72_RS24655, AOQ72_RS01955, AOQ72_RS11830, AOQ72_RS11825, AOQ72_RS24225